D-ribose degradation in Streptomyces alboflavus

Class: Carbohydrate metabolism. Proteins placed by automatic annotation (unreviewed entries).

Sub-pathway: D-ribose 5-phosphate from beta-D-ribopyranose
Step 1 of 2: D-ribose pyranase (EC 5.4.99.62). Genes: rbsD (SMD44_03042, A0A1Z1WB70)
  beta-D-ribopyranose = beta-D-ribofuranose [RHEA:25432]
Step 2 of 2: ribokinase (EC 2.7.1.15). Genes: rbsK (SMD44_02231, A0A1Z1W8S4), rbsK (SMD44_03041, A0A1Z1WB69)
  D-ribose + ATP = D-ribose 5-phosphate + ADP + H(+) [RHEA:13697]
